# Glycerophospholipid metabolism - Dickeya chrysanthemi
KEGG pathway dze00564
Organism: Dickeya chrysanthemi (Prokaryotes > Bacteria > Enterobacteria > Dickeya)
The steps and any description are KEGG's general ones. This genome's genes are matched to them by orthology.
Only part of this genome's gene assignments is listed here.
Class: Metabolism > Lipid metabolism

## Reactions
sn-Glycerol 3-phosphate <=> Glycerone phosphate. sn-Glycerol 3-phosphate + NAD+ <=> Glycerone phosphate + NADH + H+ (R00842, EC 1.1.1.94). Catalysed by glycerol-3-phosphate dehydrogenase (NAD(P)+): Dd1591_3939.
sn-Glycerol 3-phosphate <=> Glycerone phosphate. sn-Glycerol 3-phosphate + NADP+ <=> Glycerone phosphate + NADPH + H+ (R00844, EC 1.1.1.94). Catalysed by glycerol-3-phosphate dehydrogenase (NAD(P)+): Dd1591_3939.
CDP-diacylglycerol => Phosphatidate. CDP-diacylglycerol + H2O <=> CMP + Phosphatidate (R01797, EC 3.6.1.26). Catalysed by CDP-diacylglycerol pyrophosphatase: Dd1591_2621.
Phosphatidylglycerol => Cardiolipin. 2 Phosphatidylglycerol <=> Cardiolipin + Glycerol (R07390, EC 2.7.8.-). Catalysed by cardiolipin synthase A/B: Dd1591_2189, Dd1591_2516.
